IMP biosynthesis via de novo pathway in Cupriavidus agavae

Class: Purine metabolism. Proteins placed by automatic annotation (unreviewed entries).

Sub-pathway: IMP from 5-formamido-1-(5-phospho-D-ribosyl)imidazole-4-carboxamide
Step 1 of 1: IMP cyclohydrolase (EC 3.5.4.10); phosphoribosylaminoimidazolecarboxamide formyltransferase (EC 2.1.2.3). Genes: purH (EV147_2157, A0A4Q7SBV6)
  IMP + H2O = 5-formamido-1-(5-phospho-D-ribosyl)imidazole-4-carboxamide [RHEA:18445]
  (6R)-10-formyltetrahydrofolate + 5-amino-1-(5-phospho-beta-D-ribosyl)imidazole-4-carboxamide = 5-formamido-1-(5-phospho-D-ribosyl)imidazole-4-carboxamide + (6S)-5,6,7,8-tetrahydrofolate [RHEA:22192]

Sub-pathway: N(1)-(5-phospho-D-ribosyl)glycinamide from 5-phospho-alpha-D-ribose 1-diphosphate
Step 1 of 2: amidophosphoribosyltransferase (EC 2.4.2.14). Genes: purF (EV147_0600, A0A4Q7S5E1)
  5-phospho-beta-D-ribosylamine + L-glutamate + diphosphate = 5-phospho-alpha-D-ribose 1-diphosphate + L-glutamine + H2O [RHEA:14905]
Step 2 of 2: phosphoribosylamine--glycine ligase (EC 6.3.4.13). Genes: purD (EV147_1844, A0A4Q7SAM8)
  5-phospho-beta-D-ribosylamine + glycine + ATP = N(1)-(5-phospho-beta-D-ribosyl)glycinamide + ADP + phosphate + H(+) [RHEA:17453]

Sub-pathway: N(2)-formyl-N(1)-(5-phospho-D-ribosyl)glycinamide from N(1)-(5-phospho-D-ribosyl)glycinamide (10-formyl THF route)
Step 1 of 1: phosphoribosylglycinamide formyltransferase 1 (EC 2.1.2.2). Genes: purN (EV147_0209, A0A4Q7S4C9)
  N(1)-(5-phospho-beta-D-ribosyl)glycinamide + (6R)-10-formyltetrahydrofolate = N(2)-formyl-N(1)-(5-phospho-beta-D-ribosyl)glycinamide + (6S)-5,6,7,8-tetrahydrofolate + H(+) [RHEA:15053]

Sub-pathway: N(2)-formyl-N(1)-(5-phospho-D-ribosyl)glycinamide from N(1)-(5-phospho-D-ribosyl)glycinamide (formate route)
Step 1 of 1: phosphoribosylglycinamide formyltransferase 2 (EC 6.3.1.21). Genes: purT (EV147_1220, A0A4Q7S8F1)
  N(1)-(5-phospho-beta-D-ribosyl)glycinamide + formate + ATP = N(2)-formyl-N(1)-(5-phospho-beta-D-ribosyl)glycinamide + ADP + phosphate + H(+) [RHEA:24829]

Sub-pathway: 5-amino-1-(5-phospho-D-ribosyl)imidazole from N(2)-formyl-N(1)-(5-phospho-D-ribosyl)glycinamide
Step 1 of 2: phosphoribosylformylglycinamidine synthase (EC 6.3.5.3). Genes: purL (EV147_1279, A0A4Q7S786)
  N(2)-formyl-N(1)-(5-phospho-beta-D-ribosyl)glycinamide + L-glutamine + ATP + H2O = 2-formamido-N(1)-(5-O-phospho-beta-D-ribosyl)acetamidine + L-glutamate + ADP + phosphate + H(+) [RHEA:17129]
Step 2 of 2: phosphoribosylformylglycinamidine cyclo-ligase (EC 6.3.3.1). Genes: purM (EV147_0179, A0A4Q7S495)
  2-formamido-N(1)-(5-O-phospho-beta-D-ribosyl)acetamidine + ATP = 5-amino-1-(5-phospho-beta-D-ribosyl)imidazole + ADP + phosphate + H(+) [RHEA:23032]

Sub-pathway: 5-amino-1-(5-phospho-D-ribosyl)imidazole-4-carboxylate from 5-amino-1-(5-phospho-D-ribosyl)imidazole (N5-CAIR route)
Step 1 of 2: 5-(carboxyamino)imidazole ribonucleotide synthase (EC 6.3.4.18). Genes: purK (EV147_2085, A0A4Q7SBJ2)
  5-amino-1-(5-phospho-beta-D-ribosyl)imidazole + hydrogencarbonate + ATP = 5-carboxyamino-1-(5-phospho-D-ribosyl)imidazole + ADP + phosphate + 2 H(+) [RHEA:19317]
Step 2 of 2: 5-(carboxyamino)imidazole ribonucleotide mutase (EC 5.4.99.18). Genes: purE (EV147_2086, A0A4V2FI99)
  5-carboxyamino-1-(5-phospho-D-ribosyl)imidazole + H(+) = 5-amino-1-(5-phospho-D-ribosyl)imidazole-4-carboxylate [RHEA:13193]

Sub-pathway: 5-amino-1-(5-phospho-D-ribosyl)imidazole-4-carboxamide from 5-amino-1-(5-phospho-D-ribosyl)imidazole-4-carboxylate
Step 1 of 2: phosphoribosylaminoimidazolesuccinocarboxamide synthase (EC 6.3.2.6). Genes: purC (EV147_2087, A0A4Q7SBJ3)
  5-amino-1-(5-phospho-D-ribosyl)imidazole-4-carboxylate + L-aspartate + ATP = (2S)-2-[5-amino-1-(5-phospho-beta-D-ribosyl)imidazole-4-carboxamido]succinate + ADP + phosphate + 2 H(+) [RHEA:22628]
Step 2 of 2: adenylosuccinate lyase (EC 4.3.2.2). Genes: EV147_0138 (A0A4Q7S721)
  (2S)-2-[5-amino-1-(5-phospho-beta-D-ribosyl)imidazole-4-carboxamido]succinate = 5-amino-1-(5-phospho-beta-D-ribosyl)imidazole-4-carboxamide + fumarate [RHEA:23920]
  N(6)-(1,2-dicarboxyethyl)-AMP = fumarate + AMP [RHEA:16853]

Sub-pathway: formate from 10-formyl-5,6,7,8-tetrahydrofolate
Step 1 of 1: formyltetrahydrofolate deformylase (EC 3.5.1.10). Genes: purU (EV147_0697, A0A4Q7S740)
  (6R)-10-formyltetrahydrofolate + H2O = (6S)-5,6,7,8-tetrahydrofolate + formate + H(+) [RHEA:19833]
